Organism: Prasinoderma coloniale
Source: MapMan bin assignment (PLAZA 5.0)

CCR4-NOT complex (4):
PRCOL_00000555, PRCOL_00003222, PRCOL_00002164, PRCOL_00000001

MapMan bin: RNA processing > RNA surveillance > mRNA deadenylation-dependent decay > mRNA deadenylation
Identifier: 16.4.2.1
Parent bin: RNA processing > RNA surveillance > mRNA deadenylation-dependent decay
Child terms with annotated genes: RNA processing > RNA surveillance > mRNA deadenylation-dependent decay > mRNA deadenylation > CCR4-NOT complex (4)
